Lipoprotein biosynthesis (N-acyl transfer) in Corynebacterium bovis

Class: Protein modification. Proteins placed by automatic annotation (unreviewed entries).

Member: apolipoprotein N-acyltransferase (EC 2.3.1.269). Genes: lnt (CXF42_05035, A0A3R8R5H9)
  N-terminal S-1,2-diacyl-sn-glyceryl-L-cysteinyl-[lipoprotein] + a glycerophospholipid = N-acyl-S-1,2-diacyl-sn-glyceryl-L-cysteinyl-[lipoprotein] + a 2-acyl-sn-glycero-3-phospholipid + H(+) [RHEA:48228]
